Transport, Outer Membrane in Sinosporangium album CPCC 201354
Subsystem of EMBL GEMs Sinosporangium album CPCC 201354, a genome-scale metabolic model of Sinosporangium album CPCC 201354. It holds 9 reactions and 2 genes.
The model file names no subsystems; reactions are grouped by the subsystem or pathway that their identifiers have in BiGG, VMH, KEGG or MetaCyc, so a group may be only a fragment of its pathway.

1. 3,4DHBZt2
   3,4-Dihydroxybenzoate [extracellular space] <-> 3,4-Dihydroxybenzoate [periplasm]

2. 4-hydroxybenzaldehyde transport via diffusion (extracellular to periplasm)
   4-Hydroxybenzaldehyde [extracellular space] <-> 4-Hydroxybenzaldehyde [periplasm]

3. 4-Hydroxybenzoate transport (extracellular)
   4-Hydroxybenzoate [extracellular space] <-> 4-Hydroxybenzoate [periplasm]

4. Benzaldehyde transport via diffusion (Extra-organism to periplasm)
   Benzaldehyde [periplasm] <-> Benzaldehyde [extracellular space]

5. Deoxyadenosine transport via diffusion (extracellular to periplasm)
   Deoxyadenosine [extracellular space] <-> Deoxyadenosine [periplasm]

6. Deoxycytidine transport via diffusion (extracellular to periplasm)
   Deoxycytidine [extracellular space] <-> Deoxycytidine [periplasm]

7. 4-hydroxyphenylacetate transport via diffusion (extracellular to periplasm)
   4-Hydroxyphenylacetate [extracellular space] <-> 4-Hydroxyphenylacetate [periplasm]
   Genes: WP_093168133.1 or WP_093168745.1

8. Protoheme transport irreversible out via diffusion (periplasm to extracellular)
   Protoheme [periplasm] -> Protoheme [extracellular space]

9. Uridine transport via diffusion (extracellular to periplasm)
   Uridine [extracellular space] <-> Uridine [periplasm]

Genes: WP_093168133.1, WP_093168745.1